Organism: Geobacter anodireducens. Proteins placed by automatic annotation (unreviewed entries).

Sub-pathway: 1-deoxy-D-xylulose 5-phosphate from D-glyceraldehyde 3-phosphate and pyruvate
Step 1 of 1: 1-deoxy-D-xylulose-5-phosphate synthase (EC 2.2.1.7). Genes: dxs (SE37_01345, A0A0C1QL77), dxs (SE37_05885, A0A0C1QNI5)
  D-glyceraldehyde 3-phosphate + pyruvate + H(+) = 1-deoxy-D-xylulose 5-phosphate + CO2 [RHEA:12605]

Pathway: 1-deoxy-D-xylulose 5-phosphate biosynthesis (metabolic intermediate biosynthesis) in Geobacter anodireducens.
